IMP biosynthesis via de novo pathway in Faecalibacter macacae

Class: Purine metabolism. Proteins placed by automatic annotation (unreviewed entries).

Sub-pathway: IMP from 5-formamido-1-(5-phospho-D-ribosyl)imidazole-4-carboxamide
Step 1 of 1: IMP cyclohydrolase (EC 3.5.4.10); phosphoribosylaminoimidazolecarboxamide formyltransferase (EC 2.1.2.3). Genes: purH (EAH69_01570, A0A3L9MHR6)
  IMP + H2O = 5-formamido-1-(5-phospho-D-ribosyl)imidazole-4-carboxamide [RHEA:18445]
  (6R)-10-formyltetrahydrofolate + 5-amino-1-(5-phospho-beta-D-ribosyl)imidazole-4-carboxamide = 5-formamido-1-(5-phospho-D-ribosyl)imidazole-4-carboxamide + (6S)-5,6,7,8-tetrahydrofolate [RHEA:22192]

Sub-pathway: N(1)-(5-phospho-D-ribosyl)glycinamide from 5-phospho-alpha-D-ribose 1-diphosphate
Step 1 of 2: amidophosphoribosyltransferase (EC 2.4.2.14). Genes: purF (EAH69_01605, A0A3L9MHD5)
  5-phospho-beta-D-ribosylamine + L-glutamate + diphosphate = 5-phospho-alpha-D-ribose 1-diphosphate + L-glutamine + H2O [RHEA:14905]
Step 2 of 2: phosphoribosylamine--glycine ligase (EC 6.3.4.13). Genes: purD (EAH69_01560, A0A3L9MM12)
  5-phospho-beta-D-ribosylamine + glycine + ATP = N(1)-(5-phospho-beta-D-ribosyl)glycinamide + ADP + phosphate + H(+) [RHEA:17453]

Sub-pathway: N(2)-formyl-N(1)-(5-phospho-D-ribosyl)glycinamide from N(1)-(5-phospho-D-ribosyl)glycinamide (10-formyl THF route)
Step 1 of 1: phosphoribosylglycinamide formyltransferase 1 (EC 2.1.2.2). Genes: purN (EAH69_01575, A0A3L9MJ98)
  N(1)-(5-phospho-beta-D-ribosyl)glycinamide + (6R)-10-formyltetrahydrofolate = N(2)-formyl-N(1)-(5-phospho-beta-D-ribosyl)glycinamide + (6S)-5,6,7,8-tetrahydrofolate + H(+) [RHEA:15053]

Sub-pathway: 5-amino-1-(5-phospho-D-ribosyl)imidazole from N(2)-formyl-N(1)-(5-phospho-D-ribosyl)glycinamide
Step 2 of 2: phosphoribosylformylglycinamidine cyclo-ligase (EC 6.3.3.1). Genes: purM (EAH69_01595, A0A3L9MGP1)
  2-formamido-N(1)-(5-O-phospho-beta-D-ribosyl)acetamidine + ATP = 5-amino-1-(5-phospho-beta-D-ribosyl)imidazole + ADP + phosphate + H(+) [RHEA:23032]

Sub-pathway: 5-amino-1-(5-phospho-D-ribosyl)imidazole-4-carboxylate from 5-amino-1-(5-phospho-D-ribosyl)imidazole (N5-CAIR route)
Step 1 of 2: 5-(carboxyamino)imidazole ribonucleotide synthase (EC 6.3.4.18). Genes: purK (EAH69_04765, A0A3L9MG25)
  5-amino-1-(5-phospho-beta-D-ribosyl)imidazole + hydrogencarbonate + ATP = 5-carboxyamino-1-(5-phospho-D-ribosyl)imidazole + ADP + phosphate + 2 H(+) [RHEA:19317]
Step 2 of 2: 5-(carboxyamino)imidazole ribonucleotide mutase (EC 5.4.99.18). Genes: purE (EAH69_04760, A0A3L9MKA7)
  5-carboxyamino-1-(5-phospho-D-ribosyl)imidazole + H(+) = 5-amino-1-(5-phospho-D-ribosyl)imidazole-4-carboxylate [RHEA:13193]

Sub-pathway: 5-amino-1-(5-phospho-D-ribosyl)imidazole-4-carboxamide from 5-amino-1-(5-phospho-D-ribosyl)imidazole-4-carboxylate
Step 1 of 2: phosphoribosylaminoimidazolesuccinocarboxamide synthase (EC 6.3.2.6). Genes: purC (EAH69_01610, A0A3L9MGW5)
  5-amino-1-(5-phospho-D-ribosyl)imidazole-4-carboxylate + L-aspartate + ATP = (2S)-2-[5-amino-1-(5-phospho-beta-D-ribosyl)imidazole-4-carboxamido]succinate + ADP + phosphate + 2 H(+) [RHEA:22628]
Step 2 of 2: adenylosuccinate lyase (EC 4.3.2.2). Genes: EAH69_04945 (A0A3L9MEY9)
  (2S)-2-[5-amino-1-(5-phospho-beta-D-ribosyl)imidazole-4-carboxamido]succinate = 5-amino-1-(5-phospho-beta-D-ribosyl)imidazole-4-carboxamide + fumarate [RHEA:23920]
  N(6)-(1,2-dicarboxyethyl)-AMP = fumarate + AMP [RHEA:16853]
